Organism: Kutzneria viridogrisea DSM 43870. Proteins placed by automatic annotation (unreviewed entries).

Sub-pathway: UMP from uracil
Step 1 of 1: uracil phosphoribosyltransferase (EC 2.4.2.9). Genes: upp (KALB_8002, W5WT75)
  UMP + diphosphate = 5-phospho-alpha-D-ribose 1-diphosphate + uracil [RHEA:13017]

Pathway: UMP biosynthesis via salvage pathway (pyrimidine metabolism) in Kutzneria viridogrisea DSM 43870.
